Bacterial invasion of epithelial cells - Drosophila serrata
KEGG pathway dsr05100
Organism: Drosophila serrata (Eukaryotes > Animals > Insects > Diptera)
Derived from the reference map by orthology, which does not show that the pathway is active here.
Class: Human Diseases > Infectious disease: bacterial

[Interactions and regulation (reference wiring, genes placed by orthology)]
  arm is linked to alpha-Cat (relation type not given).
  Src64B activates Cortactin and Fak.
  Cortactin activates shi.
  mys activates Ilk.
  Ilk phosphorylates Pax.
  Pax activates Act79B group (Act79B, Act5C, Act57B, Act87E, Act42A, Act88F, 110180058 [ACTB_G1], 110182100 [ACTB_G1], 110187883 [ACTB_G1]).
  Pi3K21B/Pi3K92E activates Cdc42.
  Cdc42 activates WASp/110180087 [WASL].
  WASp/110180087 [WASL] activates Arp2 group (Arp2, Arp3, Arpc5, Arpc4, Arpc3B, Arpc3A, Arpc1, Arpc2, 110177396 [ACTR2]).
  Arp2 group activates Act79B group.
  Crk activates mbc.
  mbc activates Rac2 group (Rac2, Mtl, RhoL, Rac1).
  Ced-12 activates mbc.
  Rho1 activates Act79B group.
  Vinc activates Act79B group.

[Genes]
  arm (110179433): armadillo segment polarity protein [K02105]
  alpha-Cat (110179403): catenin alpha isoform X1 [K05691]
  Pi3K21B (110187562): LOW QUALITY PROTEIN: phosphatidylinositol 3-kinase regulatory subunit gamma [K02649]
  Pi3K92E (110177240): phosphatidylinositol 4,5-bisphosphate 3-kinase catalytic subunit delta isoform [K00922; EC 2.7.1.153]
  Crk (110185430): adapter molecule Crk isoform X1 [K04438]
  mbc (110187864): LOW QUALITY PROTEIN: dedicator of cytokinesis protein 1 [K13708]
  Cdc42 (110180142): cdc42 homolog [K04393]
  Rac2 (110176698): ras-related protein Rac2 [K04392]
  Mtl (110177300): ras-related C3 botulinum toxin substrate 1 [K04392]
  RhoL (110184541): ras-like GTP-binding protein RhoL [K04392]
  Rac1 (110186983): ras-related protein Rac1 [K04392]
  110180087: formin-like protein 3 [K23612]
  WASp (110183920): neural Wiskott-Aldrich syndrome protein [K23612]
  110177396: actin-related protein 2-like [K17260]
  Arp2 (110181569): actin-related protein 2 isoform X1 [K17260]
  Arp3 (110189088): actin-related protein 3 [K18584]
  Arpc1 (110185550): actin-related protein 2/3 complex subunit 1A [K05757]
  Arpc2 (110176840): actin-related protein 2/3 complex subunit 2 [K05758]
  Arpc3B (110179726): actin-related protein 2/3 complex subunit 3 [K05756]
  Arpc3A (110191833): actin-related protein 2/3 complex subunit 3 [K05756]
  Arpc4 (110185625): actin-related protein 2/3 complex subunit 4 [K05755]
  Arpc5 (110184913): actin-related protein 2/3 complex subunit 5 [K05754]
  Act79B (110179844): actin, larval muscle [K05692]
  110180058: actin, cytoplasmic type 5-like [K05692]
  Act5C (110181494): LOW QUALITY PROTEIN: actin-5C [K05692]
  110182100: actin-85C-like [K05692]
  Act57B (110182974): actin-57B [K05692]
  Act87E (110185112): actin-87E [K05692]
  110187883: actin, cytoplasmic A3a-like [K05692]
  Act42A (110189526): actin-42A [K05692]
  Act88F (110191952): LOW QUALITY PROTEIN: actin, indirect flight muscle [K05692]
  Septin1 (110181746): septin-1 [K16942]
  Septin2 (110177169): septin-2 [K16939]
  Septin5 (110182963): septin-2 [K16939]
  Cbl (110190648): E3 ubiquitin-protein ligase CBL-B-B [K04707; EC 2.3.2.27]
  Shc (110190630): SHC-transforming protein 2 [K06279]
  shi (110184479): dynamin isoform X1 [K01528; EC 3.6.5.5]
  Clc (110178578): clathrin light chain [K04645]
  Chc (110184341): clathrin heavy chain [K04646]
  Cortactin (110190158): hematopoietic lineage cell-specific protein [K06106]
  Src64B (110189978): tyrosine-protein kinase Src64B [K05704; EC 2.7.10.2]
  Fak (110176395): focal adhesion kinase 1 isoform X1 [K05725; EC 2.7.10.2]
  Pax (110181404): LOW QUALITY PROTEIN: leupaxin [K05760]
  mys (110182187): integrin beta-PS isoform X1 [K05719]
  Ilk (110189984): integrin-linked protein kinase [K06272; EC 2.7.11.1]
  PolZ2 (110177121): mitotic spindle assembly checkpoint protein MAD2B [K13728]
  Ced-12 (110187297): LOW QUALITY PROTEIN: engulfment and cell motility protein 1 [K12366]
  Rho1 (110188948): ras-like GTP-binding protein Rho1 [K04513]
  Vinc (110180135): vinculin [K05700]
